Protein translocation > peroxisome > importomer translocation system > cargo-receptor system > component Pex7
Beta vulgaris subsp. vulgaris, MapMan bin assignment (MapMan store resource 534)

Identifier: 23.4.1.1.2
Parent bin: Protein translocation > peroxisome > importomer translocation system > cargo-receptor system

Genes assigned to this bin (1):
- bv9_204030_sqnz
